DTDP-L-rhamnose biosynthesis in Porphyromonas loveana

Class: Carbohydrate biosynthesis. Proteins placed by automatic annotation (unreviewed entries).

Member: dTDP-4-dehydrorhamnose 3,5-epimerase (EC 5.1.3.13). Genes: C7382_103164 (A0A2U1FMT1)
  dTDP-4-dehydro-6-deoxy-alpha-D-glucose = dTDP-4-dehydro-beta-L-rhamnose [RHEA:16969]
Member: dTDP-4-dehydrorhamnose reductase (EC 1.1.1.133). Genes: C7382_103165 (A0A2U1FMQ6)
  dTDP-beta-L-rhamnose + NADP(+) = dTDP-4-dehydro-beta-L-rhamnose + NADPH + H(+) [RHEA:21796]
